Organism: Maritimibacter alkaliphilus HTCC2654. Proteins placed by automatic annotation (unreviewed entries).

Sub-pathway: XMP from xanthine
Step 1 of 1: xanthine phosphoribosyltransferase (EC 2.4.2.22); hypoxanthine phosphoribosyltransferase (EC 2.4.2.8). Genes: gpt (RB2654_04386, A3VKB2)
  XMP + diphosphate = xanthine + 5-phospho-alpha-D-ribose 1-diphosphate [RHEA:10800]
  GMP + diphosphate = guanine + 5-phospho-alpha-D-ribose 1-diphosphate [RHEA:25424]
  IMP + diphosphate = hypoxanthine + 5-phospho-alpha-D-ribose 1-diphosphate [RHEA:17973]

Pathway: XMP biosynthesis via salvage pathway (purine metabolism) in Maritimibacter alkaliphilus HTCC2654.
